MapMan bin: RNA biosynthesis > RNA polymerase II-dependent transcription > transcription termination
Species: Capsicum annuum
Database: MapMan bin assignment (PLAZA 5.0)
Identifier: 15.3.6
Parent bin: RNA biosynthesis > RNA polymerase II-dependent transcription
Child terms with annotated genes: RNA biosynthesis > RNA polymerase II-dependent transcription > transcription termination > helicase (SEN1) (2); RNA biosynthesis > RNA polymerase II-dependent transcription > transcription termination > R-loop removal (6)

RNA biosynthesis > RNA polymerase II-dependent transcription > transcription termination > helicase (SEN1) (2):
- CAN.G790.8
- CAN.G790.9

RNA biosynthesis > RNA polymerase II-dependent transcription > transcription termination > R-loop removal (6):
CAN.G1230.12, CAN.G134.64, CAN.G1325.5, CAN.G395.51, CAN.G1649.1, CAN.G1147.5
